Organism: Brassica rapa ssp. Pekinensis
Source: ChinesecabbageCyc enzyme list, placed on PMN pathways by enzyme name (computationally predicted pathway/genome database)

Reaction steps:
1. 2 ATP + L-glutamine + hydrogen carbonate + H2O => L-glutamate + carbamoyl phosphate + 2 ADP + phosphate + 2 H+ (EC 6.3.5.5)
   enzyme: carbamoyl phosphate synthetase, encoded by BRAA09G036690.3.5C, BRAA07G035520.3.5C, BRAA02G019850.3.5C, BRAA02G032400.3.5C
2. L-aspartate + carbamoyl phosphate => H+ + N-carbamoyl-L-aspartate + phosphate (EC 2.1.3.2)
   enzyme: aspartate carbamoyltransferase, encoded by BRAA05G027870.3.5C, BRAA01G034310.3.5C
3. H+ + N-carbamoyl-L-aspartate => (S)-dihydroorotate + H2O (EC 3.5.2.3)
   enzyme: dihydroorotase, encoded by BRAA03G051480.3.5C, BRAA01G013640.3.5C
4. an electron-transfer quinone + (S)-dihydroorotate [in] => an electron-transfer quinol + orotate [in] (EC 1.3.5.2; location: inner membrane (sensu Gram-negative Bacteria))
   enzyme: dihydroorotate dehydrogenase, encoded by BRAA09G006780.3.5C, BRAA06G031960.3.5C
5. 5-phospho-α-D-ribose 1-diphosphate + orotate => orotidine 5'-phosphate + diphosphate (EC 2.4.2.10)
   enzyme: orotate phosphoribosyltransferase, encoded by BRAA04G005850.3.5C, BRAA07G022480.3.5C
6. orotidine 5'-phosphate + H+ => UMP + CO2 (EC 4.1.1.23)
   enzyme: orotidine-5'-phosphate decarboxylase, encoded by BRAA04G005850.3.5C, BRAA07G022480.3.5C
7. ATP + UMP => ADP + UDP (EC 2.7.4.22, 2.7.4.14)
   enzyme: UMP kinase, encoded by BRAA09G005670.3.5C, BRAA03G038920.3.5C, BRAA03G050390.3.5C, BRAA09G051900.3.5C, BRAA05G029590.3.5C, BRAA05G037670.3.5C, BRAA06G034600.3.5C, BRAA01G016090.3.5C, BRAA01G023210.3.5C, BRAA02G043010.3.5C
8. ATP + UDP => ADP + UTP (EC 2.7.4.6)
   no enzyme is linked to this step in the database
9. ATP + UTP + L-glutamine + H2O => 2 H+ + ADP + phosphate + CTP + L-glutamate (EC 6.3.4.2)
   enzyme: CTP synthetase, encoded by BRAA03G035890.3.5C, BRAA03G042600.3.5C, BRAA03G050030.3.5C, BRAA09G035590.3.5C, BRAA05G010140.3.5C, BRAA05G035510.3.5C, BRAA01G011430.3.5C, BRAA07G010610.3.5C, BRAA01G039940.3.5C, BRAA02G006610.3.5C, BRAA02G027760.3.5C

Genes (33): BRAA09G036690.3.5C, BRAA07G035520.3.5C, BRAA02G019850.3.5C, BRAA02G032400.3.5C, BRAA05G027870.3.5C, BRAA01G034310.3.5C, BRAA03G051480.3.5C, BRAA01G013640.3.5C, BRAA09G006780.3.5C, BRAA06G031960.3.5C, BRAA04G005850.3.5C, BRAA07G022480.3.5C, BRAA09G005670.3.5C, BRAA03G038920.3.5C, BRAA03G050390.3.5C, BRAA09G051900.3.5C, BRAA05G029590.3.5C, BRAA05G037670.3.5C, BRAA06G034600.3.5C, BRAA01G016090.3.5C, BRAA01G023210.3.5C, BRAA02G043010.3.5C, BRAA03G035890.3.5C, BRAA03G042600.3.5C, BRAA03G050030.3.5C, BRAA09G035590.3.5C, BRAA05G010140.3.5C, BRAA05G035510.3.5C, BRAA01G011430.3.5C, BRAA07G010610.3.5C, BRAA01G039940.3.5C, BRAA02G006610.3.5C, BRAA02G027760.3.5C

The pathway described above is: superpathway of pyrimidine ribonucleotides de novo biosynthesis

Identifier: PWY0-162
Synonyms: pyrimidine biosynthesis
Pathway class: Pyrimidine Ribonucleotide De Novo Biosynthesis
Part of: superpathway of pyrimidine deoxyribonucleotides de novo biosynthesis
Sub-pathways: UTP and CTP de novo biosynthesis; UMP biosynthesis I
Linked pathways: L-glutamine -> L-glutamine biosynthesis I; L-aspartate -> L-aspartate biosynthesis; CTP -> UTP and CTP dephosphorylation I -> pyrimidine deoxyribonucleotides de novo biosynthesis I
Evidence in the reference record: computational

Summary (from the reference record of this pathway):
General Background Pyrimidine and purine nucleoside triphosphates are the activated precursors of DNA and RNA. The pyrimidine deoxyribonucleoside triphosphates dCTP and dTTP are incorporated into DNA while the ribonucleoside triphosphates CTP and UTP are incorporated into RNA. In addition, their diphosphates form activated derivatives of other molecules, such as UDP-α-D-glucose, CMP-3-deoxy-β-D-manno-octulosonate and dTDP-α-D-fucopyranose, for use in biosynthesis of polysaccharides, glycoproteins and phospholipids [PMID 9576794, 12369616, 16024685, 16669783]. In addition to de novo biosynthesis, salvage pathways reutilize exogenous free bases and nucleosides and some of the resulting pyrimidine nucleotides can enter the de novo biosynthesis pathways (see pyrimidine ribonucleosides salvage I, pyrimidine nucleobases salvage I and pyrimidine deoxyribonucleosides salvage). The de novo biosynthetic pathways consume relatively large amounts of high energy phosphate and reducing power, and thus organisms prefer to use salvage pathways when possible. However, the de novo biosynthetic pathways are necessary when exogenous precursors are limiting. In order to conserve resources, the de novo pathways are regulated both by allosteric enzymes and at the gene expression level. These essential, evolutionarily conserved biosynthetic and salvage pathways are found in both prokaryotes and eukaryotes. The pyrimidine nucleotide de novo biosynthetic pathway derives in part from the central metabolic precursors oxaloacetate and D-ribose 5-phosphate. L-aspartate, a precursor of pyrimidine ribonucleotides, is derived from oxaloacetate, which is generated in the TCA cycle. About This Pathway The de novo biosynthesis of UMP appears to be one of the most ancient biochemical pathways as it is evolutionary conserved in all species. The pathway converts hydrogencarbonate, L-glutamine, L-aspartate and 5-phospho-α-D-ribose 1-diphosphate (PRPP) to UMP (UMP), a pyrimidine nucleotide that can be subsequently converted to all other pyrimidine nucleotides. The enzyme UMP kinase catalyzes the phosphorylation of UMP to form UDP. The eukaryotic enzyme also catalyzes the phosphorylation of CMP to CDP, and was thus named UMP/CMP kinase [PMID 15604701]. The penultimate enzyme in this pathway, nucleoside diphosphate kinase (NDK), catalyzes a reaction in which the terminal phosphate of a nucleoside triphosphate is transferred to a nucleoside diphosphate - in this case, the transfer of a phosphate from the purine ATP to the pyrimidine UDP, forming UTP. The enzyme has a broad substrate specificity, and is involved in the biosynthesis of several nucleoside-triphosphates, including formation of CTP from CDP. Interconversion between thymidine and cytidine nucleotides is possible only at the level of nucleoside triphosphates, by the glutamine (or ammonia)-dependent enzyme CTP synthase.
